Multi-process regulation > phosphatidylinositol and inositol phosphate system > degradation > phosphatidylinositol 3-phosphate phosphatase (MTM)
Calamus simplicifolius, MapMan bin assignment (PLAZA 5.0)

Identifier: 27.5.2.6
Parent bin: Multi-process regulation > phosphatidylinositol and inositol phosphate system > degradation

Genes assigned to this bin (1):
- CALSI_Maker00038083
